A KEGG organism pathway
Organism: Acinetobacter wuhouensis (Prokaryotes > Bacteria > other Gammaproteobacteria > Acinetobacter)
Derived from the reference map by orthology, which does not show that the pathway is active here.

[Reactions]
- L-Leucine <=> 4-Methyl-2-oxopentanoate. L-Leucine + 2-Oxoglutarate <=> 4-Methyl-2-oxopentanoate + L-Glutamate (R01090, EC 2.6.1.42). Catalysed by branched-chain amino acid aminotransferase: BEN71_03860.
- Enzyme N6-(dihydrolipoyl)lysine => Enzyme N6-(lipoyl)lysine. Enzyme N6-(dihydrolipoyl)lysine + NAD+ <=> Enzyme N6-(lipoyl)lysine + NADH + H+ (R07618, EC 1.8.1.4). Catalysed by dihydrolipoyl dehydrogenase: BEN71_03300, lpdA (BEN71_13150), lpdA (BEN71_13630).
- 3-Methylbutanoyl-CoA => 3-Methylcrotonyl-CoA. 3-Methylbutanoyl-CoA + FAD <=> 3-Methylcrotonyl-CoA + FADH2 (R04095, EC 1.3.8.7). Catalysed by acyl-CoA dehydrogenase: BEN71_09680, BEN71_10005, BEN71_15720, BEN71_15725.
- (S)-2-Methylbutanoyl-CoA => 2-Methylbut-2-enoyl-CoA. (S)-2-Methylbutanoyl-CoA + Acceptor <=> 2-Methylbut-2-enoyl-CoA + Reduced acceptor (R03172, EC 1.3.8.7). Catalysed by acyl-CoA dehydrogenase: BEN71_09680, BEN71_10005, BEN71_15720, BEN71_15725.
- 2-Methylbut-2-enoyl-CoA => (2S,3S)-3-Hydroxy-2-methylbutanoyl-CoA. (2S,3S)-3-Hydroxy-2-methylbutanoyl-CoA <=> 2-Methylbut-2-enoyl-CoA + H2O (R04204, EC 4.2.1.17). Catalysed by enoyl-CoA hydratase: BEN71_13040; 3-hydroxyacyl-CoA dehydrogenase / enoyl-CoA hydratase / 3-hydroxybutyryl-CoA epimerase: BEN71_15395; 3-hydroxyacyl-CoA dehydrogenase / enoyl-CoA hydratase / 3-hydroxybutyryl-CoA epimerase / enoyl-CoA isomerase: fadB (BEN71_01890).
- (2S,3S)-3-Hydroxy-2-methylbutanoyl-CoA <=> 2-Methylacetoacetyl-CoA. (2S,3S)-3-Hydroxy-2-methylbutanoyl-CoA + NAD+ <=> 2-Methylacetoacetyl-CoA + NADH + H+ (R04203, EC 1.1.1.35). Catalysed by 3-hydroxyacyl-CoA dehydrogenase / enoyl-CoA hydratase / 3-hydroxybutyryl-CoA epimerase: BEN71_15395; 3-hydroxyacyl-CoA dehydrogenase / enoyl-CoA hydratase / 3-hydroxybutyryl-CoA epimerase / enoyl-CoA isomerase: fadB.
- 2-Methylacetoacetyl-CoA => Propanoyl-CoA + Acetyl-CoA. Propanoyl-CoA + Acetyl-CoA <=> CoA + 2-Methylacetoacetyl-CoA (R00927, EC 2.3.1.16). Catalysed by acetyl-CoA acyltransferase: fadA (BEN71_01885), fadI (BEN71_08300).
- Acetyl-CoA <=> Acetoacetyl-CoA. 2 Acetyl-CoA <=> CoA + Acetoacetyl-CoA (R00238, EC 2.3.1.16, 2.3.1.9). Catalysed by acetyl-CoA C-acetyltransferase: BEN71_04140, BEN71_07970, BEN71_11885, BEN71_15400; acetyl-CoA acyltransferase: fadA, fadI.
- 2-Methylpropanoyl-CoA => 2-Methylprop-2-enoyl-CoA. 2-Methylpropanoyl-CoA + Acceptor <=> 2-Methylprop-2-enoyl-CoA + Reduced acceptor (R02661, EC 1.3.8.7). Catalysed by acyl-CoA dehydrogenase: BEN71_09680, BEN71_10005, BEN71_15720, BEN71_15725.
- 2-Methylprop-2-enoyl-CoA => (S)-3-Hydroxyisobutyryl-CoA. 2-Methylprop-2-enoyl-CoA + H2O <=> (S)-3-Hydroxyisobutyryl-CoA (R04224, EC 4.2.1.17). Catalysed by enoyl-CoA hydratase: BEN71_13040; 3-hydroxyacyl-CoA dehydrogenase / enoyl-CoA hydratase / 3-hydroxybutyryl-CoA epimerase: BEN71_15395; 3-hydroxyacyl-CoA dehydrogenase / enoyl-CoA hydratase / 3-hydroxybutyryl-CoA epimerase / enoyl-CoA isomerase: fadB.
- (S)-3-Hydroxyisobutyrate <=> (S)-Methylmalonate semialdehyde. (S)-3-Hydroxyisobutyrate + NAD+ <=> (S)-Methylmalonate semialdehyde + NADH + H+ (R05066, EC 1.1.1.31). Catalysed by 3-hydroxyisobutyrate dehydrogenase: BEN71_11775.
- 3-Methylcrotonyl-CoA <=> 3-Hydroxyisovaleryl-CoA. 3-Hydroxyisovaleryl-CoA <=> 3-Methylcrotonyl-CoA + H2O (R04137, EC 4.2.1.17). Catalysed by enoyl-CoA hydratase: BEN71_13040; 3-hydroxyacyl-CoA dehydrogenase / enoyl-CoA hydratase / 3-hydroxybutyryl-CoA epimerase: BEN71_15395; 3-hydroxyacyl-CoA dehydrogenase / enoyl-CoA hydratase / 3-hydroxybutyryl-CoA epimerase / enoyl-CoA isomerase: fadB.
- Acetoacetate <=> Acetoacetyl-CoA. Succinyl-CoA + Acetoacetate <=> Succinate + Acetoacetyl-CoA (R00410, EC 2.8.3.5). Catalysed by 3-oxoacid CoA-transferase subunit A: BEN71_06300, BEN71_13075; 3-oxoacid CoA-transferase subunit B: BEN71_06295, BEN71_13080.
- L-Valine <=> 3-Methyl-2-oxobutanoic acid. L-Valine + 2-Oxoglutarate <=> 3-Methyl-2-oxobutanoic acid + L-Glutamate (R01214, EC 2.6.1.42). Catalysed by branched-chain amino acid aminotransferase: BEN71_03860.
- L-Isoleucine <=> (S)-3-Methyl-2-oxopentanoic acid. L-Isoleucine + 2-Oxoglutarate <=> (S)-3-Methyl-2-oxopentanoic acid + L-Glutamate (R02199, EC 2.6.1.42). Catalysed by branched-chain amino acid aminotransferase: BEN71_03860.

The pathway described above: Valine, leucine and isoleucine degradation - Acinetobacter wuhouensis
KEGG pathway awu00280
Class: Metabolism > Amino acid metabolism
